One subsystem of EMBL GEMs Pseudoalteromonas piscicida DE2 B, a genome-scale metabolic model of Pseudoalteromonas piscicida DE2 B: 14 reactions and 15 genes.
The model file names no subsystems; reactions are grouped by the subsystem or pathway that their identifiers have in BiGG, VMH, KEGG or MetaCyc, so a group may be only a fragment of its pathway.

1. S-adenosylhomocysteine nucleosidase, EC 3.2.2.9
   S-Adenosyl-L-homocysteine + H2O => Adenine + S-Ribosyl-L-homocysteine  (cytosol)
   Genes: WP_017217969.1 or WP_088532312.1

2. Homoserine O trans acetylase, EC 2.3.1.31
   Acetyl-CoA + L-Homoserine <=> CoA + O Acetyl L homoserine  (cytosol)
   Genes: WP_088529610.1

3. O acetylhomoserine  thiol  lyase, EC 2.5.1.49
   Hydrogen sulfide + O Acetyl L homoserine => Acetate + H+ + L-Homocysteine  (cytosol)

4. Cystathionine beta synthase, EC 4.2.1.22
   L-Homocysteine + L-Serine => L-Cystathionine + H2O  (cytosol)
   Genes: WP_088530280.1

5. Cystathionine b-lyase, EC 4.4.1.8
   L-Cystathionine + H2O => L-Homocysteine + Ammonium + Pyruvate  (cytosol)
   Genes: WP_088530852.1

6. Methionine synthase, EC 2.1.1.13
   5-Methyltetrahydrofolate + L-Homocysteine => H+ + L-Methionine + 5,6,7,8-Tetrahydrofolate  (cytosol)
   Genes: WP_088530101.1 or WP_088531147.1 or WP_088531148.1

7. Methionine adenosyltransferase, EC 2.5.1.6
   ATP + H2O + L-Methionine => S-Adenosyl-L-methionine + Phosphate + Diphosphate  (cytosol)
   Genes: WP_069022573.1

8. Methionine g lyase, EC 4.4.1.11
   H2O + L-Methionine => 2-Oxobutanoate + Ammonium + Methanethiol  (cytosol)
   Genes: WP_010606739.1

9. Methionine oxidation (spontaneous)
   Hydrogen peroxide + L-Methionine => H2O + L-Methionine Sulfoxide  (cytosol)
   Genes: none (spontaneous)

10. L-methionine-S-oxide reductase, EC 1.8.4.14
   L-Methionine Sulfoxide + Reduced thioredoxin => H2O + L-Methionine + Oxidized thioredoxin  (cytosol)
   Genes: WP_088531871.1 or WP_088532254.1 or (WP_088529522.1 and WP_088532254.1)

11. Methionine oxidation 2 (spontaneous)
   Hydrogen peroxide + L-Methionine => H2O + L-methionine-R-sulfoxide  (cytosol)
   Genes: none (spontaneous)

12. L-methionine-R-sulfoxide reductase, EC 1.8.4.14
   L-methionine-R-sulfoxide + Reduced thioredoxin => H2O + L-Methionine + Oxidized thioredoxin  (cytosol)
   Genes: msrB [WP_010378832_1] or WP_088532254.1 or (msrB [WP_010378832_1] and WP_088529522.1)

13. METS, EC 2.1.1.13
   5-Methyltetrahydrofolate + L-Homocysteine => L-Methionine + 5,6,7,8-Tetrahydrofolate  (cytosol)
   Genes: WP_088530101.1 or WP_088531147.1

14. Homoserine O-succinyltransferase, EC 2.3.1.46
   L-Homoserine + Succinyl-CoA => CoA + O-Succinyl-L-homoserine  (cytosol)
   Genes: WP_088531149.1

Subsystem: Methionine Metabolism